Nucleotide metabolism > purines > extracellular ATP > adenosine proton symporter (ENT3)
Trifolium pratense, MapMan bin assignment (PLAZA 5.0)

Identifier: 6.1.6.3
Parent bin: Nucleotide metabolism > purines > extracellular ATP

Genes assigned to this bin (9):
TPR.G18068, TPR.G21664, TPR.G21674, TPR.G26042, TPR.G26064, TPR.G36590, TPR.G36800, TPR.G36809, TPR.G36835
